Pathway: Amino sugar and nucleotide sugar metabolism - Fusarium venenatum
KEGG pathway fvn00520
Organism: Fusarium venenatum (Eukaryotes > Fungi > Ascomycetes > Sordariomycetes)
Projected from a reference pathway through KEGG orthologs, so not all of it need apply to this organism.
Class: Metabolism > Glycan biosynthesis and metabolism

[UDP-GlcNAc biosynthesis, eukaryotes, Fru-6P => UDP-GlcNAc (module M00892, complete in this genome)]
1. D-Fructose 6-phosphate => D-Glucosamine 6-phosphate. L-Glutamine + D-Fructose 6-phosphate <=> L-Glutamate + D-Glucosamine 6-phosphate (R00768, EC 2.6.1.16). Catalysed by glutamine---fructose-6-phosphate transaminase (isomerizing): FVRRES_01477.
2. D-Glucosamine 6-phosphate => N-Acetyl-D-glucosamine 6-phosphate. Acetyl-CoA + D-Glucosamine 6-phosphate <=> CoA + N-Acetyl-D-glucosamine 6-phosphate (R02058, EC 2.3.1.4). Catalysed by glucosamine-phosphate N-acetyltransferase: FVRRES_05634.
3. N-Acetyl-D-glucosamine 6-phosphate <=> N-Acetyl-alpha-D-glucosamine 1-phosphate (R08193, EC 5.4.2.3). Catalysed by phosphoacetylglucosamine mutase: FVRRES_01405.
4. N-Acetyl-alpha-D-glucosamine 1-phosphate => UDP-N-acetyl-alpha-D-glucosamine. UTP + N-Acetyl-alpha-D-glucosamine 1-phosphate <=> Diphosphate + UDP-N-acetyl-alpha-D-glucosamine (R00416, EC 2.7.7.23). Catalysed by UDP-N-acetylglucosamine/UDP-N-acetylgalactosamine diphosphorylase: FVRRES_01094.

[UDP-Glc biosynthesis, Glc => UDP-Glc (module M00549, complete in this genome)]
1. alpha-D-Glucose => alpha-D-Glucose 6-phosphate. ATP + alpha-D-Glucose <=> ADP + alpha-D-Glucose 6-phosphate (R01786, EC 2.7.1.1). Catalysed by hexokinase: FVRRES_00672, FVRRES_04998, FVRRES_05421, FVRRES_05920, FVRRES_12655.
2. alpha-D-Glucose 6-phosphate <=> D-Glucose 1-phosphate. D-Glucose 1-phosphate <=> alpha-D-Glucose 6-phosphate (R00959, EC 5.4.2.2). Catalysed by phosphoglucomutase: FVRRES_00548.
3. D-Glucose 1-phosphate <=> UDP-glucose. UTP + D-Glucose 1-phosphate <=> Diphosphate + UDP-glucose (R00289, EC 2.7.7.9). Catalysed by UTP--glucose-1-phosphate uridylyltransferase: FVRRES_00694.

[GDP-Man biosynthesis, Man => GDP-Man (module M01015, complete in this genome)]
1. D-Mannose => D-Mannose 6-phosphate. ATP + D-Mannose <=> ADP + D-Mannose 6-phosphate (R01326, EC 2.7.1.1). Catalysed by hexokinase: FVRRES_00672, FVRRES_04998, FVRRES_05421, FVRRES_05920, FVRRES_12655.
2. D-Mannose 6-phosphate <=> D-Mannose 1-phosphate (R01818, EC 5.4.2.8). Catalysed by phosphomannomutase: FVRRES_06781, FVRRES_11891.
3. D-Mannose 1-phosphate <=> GDP-mannose. GTP + D-Mannose 1-phosphate <=> Diphosphate + GDP-mannose (R00885, EC 2.7.7.13). Catalysed by mannose-1-phosphate guanylyltransferase: FVRRES_05420, FVRRES_08902.

[UDP-Gal biosynthesis, Gal => UDP-Gal (module M00554, complete in this genome)]
1. alpha-D-Galactose => alpha-D-Galactose 1-phosphate. ATP + alpha-D-Galactose <=> ADP + alpha-D-Galactose 1-phosphate (R01092, EC 2.7.1.6). Catalysed by galactokinase: FVRRES_07137.
2. alpha-D-Galactose 1-phosphate <=> UDP-alpha-D-galactose. UDP-glucose + alpha-D-Galactose 1-phosphate <=> D-Glucose 1-phosphate + UDP-alpha-D-galactose (R00955, EC 2.7.7.12). Catalysed by UDPglucose--hexose-1-phosphate uridylyltransferase: FVRRES_08526.

[UDP-GlcA/GalA biosynthesis, UDP-Glc => UDP-GlcA => UDP-GalA (module M00999, complete in this genome)]
1. UDP-glucose => UDP-glucuronate. UDP-glucose + H2O + 2 NAD+ <=> UDP-glucuronate + 2 NADH + 2 H+ (R00286, EC 1.1.1.22). Catalysed by UDPglucose 6-dehydrogenase: FVRRES_07309.
2. UDP-glucuronate <=> UDP-D-galacturonate (R01385, EC 5.1.3.6). Catalysed by UDP-glucuronate 4-epimerase: FVRRES_05960.

[UDP-Galf biosynthesis, UDP-Glc => UDP-Galf (module M01004, complete in this genome)]
1. UDP-glucose <=> UDP-alpha-D-galactose (R00291, EC 5.1.3.2). Catalysed by UDP-glucose 4-epimerase: FVRRES_08502.
2. UDP-alpha-D-galactose <=> UDP-alpha-D-galactofuranose (R00505, EC 5.4.99.9). Catalysed by UDP-galactopyranose mutase: FVRRES_09579.

[Further reactions]
N-Acetyl-alpha-D-galactosamine 1-phosphate <=> UDP-N-acetyl-D-galactosamine. UTP + N-Acetyl-alpha-D-galactosamine 1-phosphate <=> Diphosphate + UDP-N-acetyl-D-galactosamine (R10183, EC 2.7.7.83). Catalysed by UDP-N-acetylglucosamine/UDP-N-acetylgalactosamine diphosphorylase: FVRRES_01094.
UDP-glucuronate => UDP-D-xylose. UDP-glucuronate <=> UDP-D-xylose + CO2 (R01384, EC 4.1.1.35). Catalysed by UDP-glucuronate decarboxylase: FVRRES_02754.
D-Fructose 6-phosphate <=> D-Mannose 6-phosphate. D-Mannose 6-phosphate <=> D-Fructose 6-phosphate (R00772, EC 5.3.1.8). Catalysed by mannose-6-phosphate isomerase: FVRRES_07592, FVRRES_08921.
D-Glucosamine 6-phosphate => D-Fructose 6-phosphate. D-Glucosamine 6-phosphate + H2O <=> D-Fructose 6-phosphate + Ammonia (R00765, EC 3.5.99.6). Catalysed by glucosamine-6-phosphate deaminase: FVRRES_04997, FVRRES_12653.
UDP-N-acetyl-alpha-D-glucosamine => Chitin. UDP-N-acetyl-alpha-D-glucosamine + Chitin <=> UDP + Chitin (R02335, EC 2.4.1.16). Catalysed by chitin synthase: FVRRES_01560, FVRRES_02309, FVRRES_02330, FVRRES_02331, FVRRES_02898, FVRRES_03541, FVRRES_03776, FVRRES_06397.
Chitin => N-Acetyl-D-glucosamine. Chitin + H2O <=> N-Acetyl-D-glucosamine + Chitin (R01206, EC 3.2.1.14, 3.2.1.231). Catalysed by chitinase: FVRRES_01191, FVRRES_01385, FVRRES_02753, FVRRES_06141, FVRRES_06588, FVRRES_07204, FVRRES_07662, FVRRES_07794, FVRRES_07921, FVRRES_10086, FVRRES_10322, FVRRES_12399; exo-chitodextrinase (reducing end): FVRRES_12321.
N-Acetyl-D-glucosamine 6-phosphate => D-Glucosamine 6-phosphate. N-Acetyl-D-glucosamine 6-phosphate + H2O <=> D-Glucosamine 6-phosphate + Acetate (R02059, EC 3.5.1.25). Catalysed by N-acetylglucosamine-6-phosphate deacetylase: FVRRES_04995.
D-Glucosamine => D-Glucosamine 6-phosphate. ATP + D-Glucosamine <=> ADP + D-Glucosamine 6-phosphate (R01961, EC 2.7.1.1). Catalysed by hexokinase: FVRRES_00672, FVRRES_04998, FVRRES_05421, FVRRES_05920, FVRRES_12655.
Chitosan => D-Glucosaminide. Chitosan + H2O <=> D-Glucosaminide + Chitosan (R02833, EC 3.2.1.132). Catalysed by chitosanase: FVRRES_04507.
D-Glucosaminide => D-Glucosamine. D-Glucosamine + D-Glucosaminide <=> D-Glucosaminide + H2O (R01966, EC 3.2.1.165). Catalysed by exo-1,4-beta-D-glucosaminidase: FVRRES_02707.
Chitin => Chitobiose. Chitin + H2O <=> Chitobiose + Chitin (R02334, EC 3.2.1.14). Catalysed by chitinase: FVRRES_01191, FVRRES_01385, FVRRES_02753, FVRRES_06141, FVRRES_06588, FVRRES_07204, FVRRES_07662, FVRRES_07794, FVRRES_07921, FVRRES_10086, FVRRES_10322, FVRRES_12399.
Chitobiose => N-Acetyl-D-glucosamine. Chitobiose + H2O <=> 2 N-Acetyl-D-glucosamine (R00022, EC 3.2.1.52). Catalysed by beta-N-acetylhexosaminidase: FVRRES_04994; hexosaminidase: FVRRES_01573, FVRRES_04283, FVRRES_10340.
alpha-D-Glucose 6-phosphate <=> beta-D-Fructose 6-phosphate (R02740, EC 5.3.1.9). Catalysed by glucose-6-phosphate isomerase: FVRRES_09411.
alpha-D-Glucose 6-phosphate <=> D-Fructose 6-phosphate (R13199, EC 5.3.1.9). Catalysed by glucose-6-phosphate isomerase: FVRRES_09411.
1,4-beta-D-Xylan => D-Xylose. D-Xylose + 1,4-beta-D-Xylan <=> 1,4-beta-D-Xylan + H2O (R01433, EC 3.2.1.37). Catalysed by xylan 1,4-beta-xylosidase: FVRRES_10370; xylan 1,4-beta-xylosidase: FVRRES_04397.
Arabinan => L-Arabinose. Arabinan + H2O <=> Arabinan + L-Arabinose (R01762, EC 3.2.1.55). Catalysed by alpha-L-arabinofuranosidase: FVRRES_11137, FVRRES_12370; non-reducing end alpha-L-arabinofuranosidase: FVRRES_06833.
D-Fructose => D-Fructose 6-phosphate. ATP + D-Fructose <=> ADP + D-Fructose 6-phosphate (R00760, EC 2.7.1.1). Catalysed by hexokinase: FVRRES_00672, FVRRES_04998, FVRRES_05421, FVRRES_05920, FVRRES_12655.

[Modules complete in this genome]
UDP-Glc biosynthesis, Glc => UDP-Glc (M00549)
UDP-Gal biosynthesis, Gal => UDP-Gal (M00554)
UDP-GlcNAc biosynthesis, eukaryotes, Fru-6P => UDP-GlcNAc (M00892)
UDP-GlcA/GalA biosynthesis, UDP-Glc => UDP-GlcA => UDP-GalA (M00999)
UDP-Galf biosynthesis, UDP-Glc => UDP-Galf (M01004)
GDP-Man biosynthesis, Man => GDP-Man (M01015)
GDP-Man biosynthesis, Fru-6P => GDP-Man (M01000)
